# RNA processing > RNA modification > tRNA methylation > tRNA guanosine-methyltransferase (TRM10)

Organism: Setaria italica
Source: MapMan bin assignment (PLAZA 5.0)

Genes assigned to this bin (1):
- Seita.1G302700

Identifier: 16.5.7.11
Parent bin: RNA processing > RNA modification > tRNA methylation
